Organism: Agrobacterium deltaense NCPPB 1641. Proteins placed by automatic annotation (unreviewed entries).

Other members. Genes: acpXL (AGR7A_Cc200054, A0A1S7TKS4), acpP (AGR7A_Lc180024, A0A1S7U3D6)

Pathway: KDO(2)-lipid A biosynthesis (glycolipid biosynthesis) in Agrobacterium deltaense NCPPB 1641.
